Nucleotides and nucleic acids in Ktedonobacter racemifer DSM 44963 SOSP1 21
Subsystem of EMBL GEMs Ktedonobacter racemifer DSM 44963 SOSP1 21, a genome-scale metabolic model of Ktedonobacter racemifer DSM 44963 SOSP1 21. It holds 3 reactions and 3 genes.
The model file names no subsystems; reactions are grouped by the subsystem or pathway that their identifiers have in BiGG, VMH, KEGG or MetaCyc, so a group may be only a fragment of its pathway.

1. Phosphoribosylformylglycinamidine synthase (PRFGS_1), EC 6.3.5.3
   ATP + N2-Formyl-N1-(5-phospho-D-ribosyl)glycinamide + L-Glutamine + H2O -> ADP + 2-(Formamido)-N1-(5-phospho-D-ribosyl)acetamidine + L-Glutamate + 2 H+ + Phosphate  (cytosol)

2. Phosphoribosylaminoimidazole synthetase (PRAIS_1), EC 6.3.3.1
   ATP + 2-(Formamido)-N1-(5-phospho-D-ribosyl)acetamidine -> ADP + 5-amino-1-(5-phospho-D-ribosyl)imidazole + H+ + Phosphate  (cytosol)
   Genes: WP_083814870.1

3. Uricase (URIC), EC 1.7.3.3
   2 H2O + O2 + Urate -> Allantoin + CO2 + Hydrogen peroxide  (cytosol)
   Genes: WP_007917266.1 or WP_007917268.1